7-cyano-7-deazaguanine biosynthesis in Gelidibacter algens

Class: Purine metabolism. Proteins placed by automatic annotation (unreviewed entries).

Member: 6-carboxytetrahydropterin synthase (EC 4.1.2.50). Genes: LX77_01175 (A0A1A7R357), LX77_03319 (A0A1A7R7Y6)
  7,8-dihydroneopterin 3'-triphosphate + H2O = 6-carboxy-5,6,7,8-tetrahydropterin + triphosphate + acetaldehyde + 2 H(+) [RHEA:27966]
Member: 7-carboxy-7-deazaguanine synthase (EC 4.3.99.3). Genes: queE (LX77_03024, A0A1A7QW31)
  6-carboxy-5,6,7,8-tetrahydropterin + H(+) = 7-carboxy-7-carbaguanine + NH4(+) [RHEA:27974]
